steviol glucoside biosynthesis (rebaudioside A biosynthesis)

Organism: Olea europaea var. sylvestris
Source: Oeuropaea_sylvestrisCyc enzyme list, placed on PMN pathways by enzyme name (computationally predicted pathway/genome database)

Reaction steps:
1. steviol + UDP-α-D-glucose => 19-O-β-glucopyranosyl-steviol + UDP + H+ (EC 2.4.1; RXN-13520)
   no enzyme is linked to this step in the database
2. steviol + UDP-α-D-glucose => steviolmonoside + UDP + H+ (EC 2.4.1; RXN-13511)
   enzyme: steviol UDP glucosyltransferase, encoded by Oeu039699.1, Oeu037386.1, Oeu031820.1
3. steviolmonoside + UDP-α-D-glucose => steviolbioside + UDP + H+ (EC 2.4.1; RXN-13513)
   no enzyme is linked to this step in the database
4. steviolbioside + UDP-α-D-glucose => rebaudioside B + UDP + H+ (EC 2.4.1; RXN-13516)
   no enzyme is linked to this step in the database
5. rebaudioside B + UDP-α-D-glucose => rebaudioside A + UDP + H+ (EC 2.4.1; RXN-13518)
   no enzyme is linked to this step in the database
6. steviolmonoside + UDP-α-D-glucose => rubusoside + UDP + H+ (EC 2.4.1; RXN-13512)
   no enzyme is linked to this step in the database
   follows step 2
7. 19-O-β-glucopyranosyl-steviol + UDP-α-D-glucose => rubusoside + UDP + H+ (EC 2.4.1; RXN-13521)
   no enzyme is linked to this step in the database
   follows step 1
8. rubusoside + UDP-α-D-glucose => stevioside + UDP + H+ (EC 2.4.1; RXN-13515)
   no enzyme is linked to this step in the database
   follows step 6
9. steviolbioside + UDP-α-D-glucose => stevioside + UDP + H+ (EC 2.4.1; RXN-13514)
   no enzyme is linked to this step in the database
   follows step 3
10. stevioside + UDP-α-D-glucose => rebaudioside A + UDP + H+ (EC 2.4.1; RXN-13517)
   no enzyme is linked to this step in the database
   follows step 8

Genes (3): Oeu039699.1, Oeu037386.1, Oeu031820.1

Identifier: PWY-7071
Pathway class: Diterpenoid Biosynthesis
Evidence in the reference record: computational

Summary (from the reference record of this pathway):
Steviol glucosides are the sweet principles found in Stevia rebaundiana and are worldwide increasingly used as natural, low-calorie sweeteners that substitute for sucrose to counteract growing incidence of obesity and diabetes. Stevioside has been reported to be 300 times sweeter than sucrose [PMID 18556105]. The main steviol glucosides stevioside and rebaudioside A are also thermostable making them suitable for use in cooked foods. Because of the extensive use of steviol glucosides in human health and food these compounds have been thoroughly investigated and found to be neither genotoxic [PMID 19427890] [PMID 18556105] nor carcinogen or toxic in reproduction processes and have been approved for diabetes patients [PMID 22492420] [PMID 18555575] [PMID 14561506]. Steviol glucosides have also been reported to be effective in various in vitro anticancer tests acting as chemopreventive agents for chemical carcinogenesis [PMID 19131254] and offer therapeutic benefits through anti-inflammatory and immunomodulatory actions [PMID 19000919]. The steviol glucosides have been found to be efficient scavengers of reactive oxygen species (ROS) indicating their involvement in the antioxidant defense strategy of plants to thwart oxidative stress [PMID 21043580]. All the glucosidic derivatives of steviol (see steviol biosynthesis) shown in the steviol glucoside biosynthesis (rebaudioside A biosynthesis) have been detected in varying amounts in Stevia rebaundiana [PMID 21417451] [PMID 20102764]. Three out of four UDP glucosyltransferases involved in the steviol glucoside biosynthesis have been isolated from EST collections and shown to regio-selectively glucosylate multiple steps in the pathway [PMID 15610349] [PMID 16667943] [PMID 7646064]. The recombinant UTG85C2 glucosylated the C-13 hydroxyl group catalyzing the conversion of steviol to steviolmonoside [PMID 15610349] and was also capable to act in tandem with an endogenous Arabidopsis enzyme to glucosylate 19-O-β-glucopyranosyl-steviol forming rubusoside [PMID 16786291]. UTG74G1 acted on the C-19-hydroxyl of the C-4 carboxyl group catalyzing the formation of the corresponding glucosyl esters. UTG74G1 exhibited multiple glucosylation activities towards steviol forming 19-O-β-glucopyranosyl-steviol, steviolmonoside resulting in rubusoside synthesis and the glucosylation of steviolbioside producing stevioside [PMID 15610349]. The last characterized UTG, i.e. UTG76G1 was shown to transfer glucose to the C-2' and C-3' of the 13-O-glucose and catalyzed the glucosylation of steviolbioside forming rebaudioside B, and stevioside resulting in the production of rebaudioside A. The remaining fourth, and so far unidentified UGT is thought to be involved in the glucosylation of steviolmonoside producing steviolbioside and rubusoside glucosylation which would form stevioside [PMID 15610349]. The main route from steviol towards rebaudioside A based on the existing biochemical data has been proposed to be steviol to steviolmonoside, steviolbioside, stevioside and finally rebaudioside A. Steviobioside seems to be an common intermediate of two routes leading to rebaudioside A, one via stevioside and the other having rebaudioside B as intermediate [PMID 15610349]. Based on the correlation of transcripts and steviol glucoside accumulation the entry reaction catalyzed by UTG85C2 has been proposed to be the rate-limiting step of the pathway [PMID 21477883].
